EMBL GEMs Mitsuaria chitosanitabida NBRC 102408: Nucleotides and nucleic acids
Organism: Mitsuaria chitosanitabida NBRC 102408
6 reactions and 3 genes.
The model file names no subsystems; reactions are grouped by the subsystem or pathway that their identifiers have in BiGG, VMH, KEGG or MetaCyc, so a group may be only a fragment of its pathway.

reaction | equation | compartment | EC | gene rule | PMID
3  nucleotidase  3  AMP | H2O + 3'-AMP => Adenosine + Phosphate | cytosol | 3.1.3.6 | WP_084452033.1 | -
3  nucleotidase  3  UMP | H2O + 3'-UMP => Phosphate + Uridine | cytosol | 3.1.3.6 | WP_084452033.1 | -
3  nucleotidase  3  cMP | H2O + 3'-cmp => Cytidine + Phosphate | cytosol | 3.1.3.6 | WP_084452033.1 | -
3  nucleotidase  guanosine 3  phosphate | H2O + 3'-GMP => Guanosine + Phosphate | cytosol | 3.1.3.6 | WP_084452033.1 | -
Phosphoribosylaminoimidazole synthetase | ATP + 2-(Formamido)-N1-(5-phospho-D-ribosyl)acetamidine => ADP + 5-amino-1-(5-phospho-D-ribosyl)imidazole + H+ + Phosphate | cytosol | 6.3.3.1 | WP_067062820.1 | -
Uricase | 2 H2O + O2 + Urate => Allantoin + CO2 + Hydrogen peroxide | cytosol | 1.7.3.3 | WP_067061819.1 | -